Carnitine biosynthesis in Pseudomonas brassicacearum

Class: Amine and polyamine biosynthesis. Proteins placed by automatic annotation (unreviewed entries).

Other members. Genes: BK659_18240 (A0A423H3Z7), BK660_18590 (A0A423I0C0)
